Thymidylate biosynthesis in Ectothiorhodospira BSL-9

Genome GCF_001632845.1 (Gammaproteobacteria); 5 of 7 orthologous groups present.

- NrdD, Anaerobic ribonucleoside-triphosphate reductase (COG1328; EC 1.1.98.6): ECTOBSL9_RS14615 (WP_063465659.1, 678 aa)
- Dcd, dCTP deaminase (COG0717; EC 3.5.4.13): ECTOBSL9_RS02995 (WP_063463817.1, 188 aa)
- Dut, dUTP pyrophosphatase (dUTPase) (COG0756; EC 3.6.1.23): ECTOBSL9_RS05715 (WP_063464260.1, 151 aa)
- ThyA, Thymidylate synthase (COG0207; EC 2.1.1.45): ECTOBSL9_RS09365 (WP_063464815.1, 277 aa)
- Tmk, Thymidylate kinase (COG0125; EC 2.7.4.9): ECTOBSL9_RS02330 (WP_063463705.1, 263 aa), ECTOBSL9_RS13430 (WP_063465467.1, 227 aa)
Not found in this genome: Dut2 (COG4508), ThyX (COG1351)
